Cellular respiration > oxidative phosphorylation > cytochrome c reductase complex > component QCR10
Brassica rapa, MapMan bin assignment (PLAZA 5.0)

Identifier: 2.4.3.9
Parent bin: Cellular respiration > oxidative phosphorylation > cytochrome c reductase complex

Genes assigned to this bin (3):
- BraA03t11516Z
- BraA04t18569Z
- BraA05t19187Z
